Organism: Gordonia neofelifaecis NRRL B-59395. Proteins placed by automatic annotation (unreviewed entries).

Sub-pathway: 2-oxobutanoate from L-threonine
Step 1 of 1: threonine ammonia-lyase (EC 4.3.1.19). Genes: SCNU_06560 (F1YHP4)
  L-threonine = 2-oxobutanoate + NH4(+) [RHEA:22108]

Sub-pathway: L-isoleucine from 2-oxobutanoate
Step 1 of 4: acetolactate synthase (EC 2.2.1.6). Genes: SCNU_01270 (F1YEY2), ilvH (SCNU_01275, F1YEY3), SCNU_05461 (F1YGX4), SCNU_09461 (F1YJ18), SCNU_11920 (F1YK67)
  2 pyruvate + H(+) = (2S)-2-acetolactate + CO2 [RHEA:25249]
Step 2 of 4: ketol-acid reductoisomerase (NADP(+)) (EC 1.1.1.86); ketol-acid reductoisomerase [NAD(P)(+)] (EC 1.1.1.383). Genes: ilvC (SCNU_01280, F1YEY4)
  (2R)-2,3-dihydroxy-3-methylbutanoate + NADP(+) = (2S)-2-acetolactate + NADPH + H(+) [RHEA:22068]
  (2R,3R)-2,3-dihydroxy-3-methylpentanoate + NADP(+) = (S)-2-ethyl-2-hydroxy-3-oxobutanoate + NADPH + H(+) [RHEA:13493]
Step 3 of 4: dihydroxy-acid dehydratase (EC 4.2.1.9). Genes: ilvD (SCNU_01250, F1YEX9)
  (2R,3R)-2,3-dihydroxy-3-methylpentanoate = (S)-3-methyl-2-oxopentanoate + H2O [RHEA:27694]
  (2R)-2,3-dihydroxy-3-methylbutanoate = 3-methyl-2-oxobutanoate + H2O [RHEA:24809]
Step 4 of 4: branched-chain-amino-acid transaminase (EC 2.6.1.42). Genes: SCNU_06170 (F1YHG6)
  L-leucine + 2-oxoglutarate = 4-methyl-2-oxopentanoate + L-glutamate [RHEA:18321]
  L-valine + 2-oxoglutarate = 3-methyl-2-oxobutanoate + L-glutamate [RHEA:24813]
  L-isoleucine + 2-oxoglutarate = (S)-3-methyl-2-oxopentanoate + L-glutamate [RHEA:24801]

Pathway: L-isoleucine biosynthesis (amino-acid biosynthesis) in Gordonia neofelifaecis NRRL B-59395.
